RNA biosynthesis > RNA polymerase I-dependent transcription > TFIf basal transcription factor heterodimer > small subunit
Selaginella moellendorffii, MapMan bin assignment (PLAZA 5.0)

Identifier: 15.2.5.1
Parent bin: RNA biosynthesis > RNA polymerase I-dependent transcription > TFIf basal transcription factor heterodimer

Genes assigned to this bin (1):
- SMO164G0247
